# Prodigiosin biosynthesis - Streptomyces solicamelliae
KEGG pathway ssoc00333
Organism: Streptomyces solicamelliae (Prokaryotes > Bacteria > Actinomycetota > Streptomyces)
Genes are placed on KEGG's reference pathway by orthology. The organism may not use every step.
Class: Metabolism > Biosynthesis of other secondary metabolites

Reactions:
* trans-2-Octenal => (S)-3-Acetyloctanal. Pyruvate + trans-2-Octenal <=> (S)-3-Acetyloctanal + CO2 (R11141, EC 2.2.1.12). Catalysed by 3-acetyloctanal synthase: ABZO31_25595.
* (S)-3-Acetyloctanal => 2-Methyl-3-n-amyl-dihydropyrrole. (S)-3-Acetyloctanal + Amino acid <=> 2-Methyl-3-n-amyl-dihydropyrrole + 2-Oxo acid (R11672, EC 2.6.1.-). Catalysed by 3-acetyloctanal aminotransferase: ABZO31_25600.
* Malonyl-CoA => Dodecanoyl-[acyl-carrier protein]. Malonyl-CoA + Acetyl-CoA <=> Dodecanoyl-[acyl-carrier protein] (R11671). Catalysed by 3-oxoacyl-[acyl-carrier protein] reductase: fabG (ABZO31_04180), fabG (ABZO31_06735), ABZO31_06860, fabG (ABZO31_11590), ABZO31_11660, ABZO31_19090, ABZO31_24915, ABZO31_26925; [acyl-carrier-protein] S-malonyltransferase: ABZO31_09820.
